L-serine biosynthesis in Marinomonas aquiplantarum

Class: Amino-acid biosynthesis. Proteins placed by automatic annotation (unreviewed entries).

Sub-pathway: L-serine from 3-phospho-D-glycerate
Step 1 of 3: phosphoglycerate dehydrogenase (EC 1.1.1.95); 2-oxoglutarate reductase (EC 1.1.1.399). Genes: DFP76_101663 (A0A366D8W7)
  (2R)-3-phosphoglycerate + NAD(+) = 3-phosphooxypyruvate + NADH + H(+) [RHEA:12641]
  (R)-2-hydroxyglutarate + NAD(+) = 2-oxoglutarate + NADH + H(+) [RHEA:49612]
Step 2 of 3: phosphoserine transaminase (EC 2.6.1.52). Genes: serC (DFP76_10695, A0A366CWR6)
  O-phospho-L-serine + 2-oxoglutarate = 3-phosphooxypyruvate + L-glutamate [RHEA:14329]
  4-(phosphooxy)-L-threonine + 2-oxoglutarate = (R)-3-hydroxy-2-oxo-4-phosphooxybutanoate + L-glutamate [RHEA:16573]
Step 3 of 3: phosphoserine phosphatase (EC 3.1.3.3). Genes: DFP76_102482 (A0A366D4Y0)
  O-phospho-L-serine + H2O = L-serine + phosphate [RHEA:21208]
  O-phospho-D-serine + H2O = D-serine + phosphate [RHEA:24873]
